A KEGG organism pathway
Organism: Flammeovirgaceae bacterium (Prokaryotes > Bacteria > Bacteroidota > unclassified Flammeovirgaceae)
The steps and any description are KEGG's general ones. This genome's genes are matched to them by orthology.

Reactions
* D-Glucose 1-phosphate => dTDP-glucose. dTTP + D-Glucose 1-phosphate <=> Diphosphate + dTDP-glucose (R02328, EC 2.7.7.24). Catalysed by glucose-1-phosphate thymidylyltransferase: D770_15235, D770_15695, D770_21675.
* dTDP-glucose => dTDP-4-oxo-6-deoxy-D-glucose. dTDP-glucose <=> dTDP-4-oxo-6-deoxy-D-glucose + H2O (R06513, EC 4.2.1.46). Catalysed by dTDP-glucose 4,6-dehydratase: D770_17345, D770_17355.

Compounds on the reference map, across all species
D-Glucose 1-phosphate; dTDP-glucose; dTDP-4-amino-4,6-dideoxy-D-glucose; Acarbose; dTDP-4-oxo-6-deoxy-D-glucose; Validamycin A; 2-epi-5-epi-Valiolone; 2-epi-5-epi-Valiolone 7-phosphate; 5-epi-Valiolone 7-phosphate; 5-epi-Valiolone; 2-Keto-5-epi-valiolone; Valienone; Valienone 7-phosphate; Salbostatin; Cetoniacytone A; Validoxylamine A; alpha-D-Sedoheptulopyranose 7-phosphate; Acarbose 7IV-phosphate; 5-epi-Valiolol 7-phosphate; 1-epi-Valienol 7-phosphate; 1,7-Diphospho-1-epi-valienol; NDP-1-epi-valienol 7-phosphate; dTDP-acarviose-7-phosphate; 1-epi-Valienol 1-phosphate; NDP-1-epi-valienol; Salbostatin 6'-phosphate; Validamine 7-phosphate; Validone 7-phosphate; Validoxylamine A 7'-phosphate; 2-Amino-5-epi-valiolone; 2-Aminovalienone; Cetoniacytone B; Validamycin B; Valienol 1-phosphate; GDP-valienol; Valienol 7-phosphate

The pathway described above: Acarbose and validamycin biosynthesis - Flammeovirgaceae bacterium
KEGG pathway fbt00525
Class: Metabolism > Biosynthesis of other secondary metabolites

Related pathways
* Pentose phosphate pathway; Amino sugar and nucleotide sugar metabolism
